A KEGG organism pathway
Organism: Allofrancisella heilbronnii W12-1067
The steps and any description are KEGG's general ones. This genome's genes are matched to them by orthology.
Only part of this genome's gene assignments is listed here.

## Reactions
- Phosphoenolpyruvate + D-Erythrose 4-phosphate => 2-Dehydro-3-deoxy-D-arabino-heptonate 7-phosphate. Phosphoenolpyruvate + D-Erythrose 4-phosphate + H2O <=> 2-Dehydro-3-deoxy-D-arabino-heptonate 7-phosphate + Orthophosphate (R01826, EC 2.5.1.54). Catalysed by 3-deoxy-7-phosphoheptulonate synthase: FRA_04230.

This pathway is Phenylalanine, tyrosine and tryptophan biosynthesis - Allofrancisella heilbronnii W12-1067.
KEGG pathway ahei00400
Class: Metabolism > Amino acid metabolism
